A KEGG organism pathway
Organism: Citrobacter sp. TSA-1 (Prokaryotes > Bacteria > Enterobacteria > Citrobacter)
Projected from a reference pathway through KEGG orthologs, so not all of it need apply to this organism.

Genes
* gspC (HF677_001795): general secretion pathway protein C [K02452]
* gspD (HF677_001790): general secretion pathway protein D [K02453]
* gspE (HF677_001785): type II secretion system ATPase GspE [K02454; EC 7.4.2.8]
* gspF (HF677_001780): general secretion pathway protein F [K02455]
* gspG (HF677_001775): general secretion pathway protein G [K02456]
* gspH (HF677_001770): general secretion pathway protein H [K02457]
* gspI (HF677_001765): general secretion pathway protein I [K02458]
* gspK (HF677_001755): general secretion pathway protein K [K02460]
* HF677_001740: prepilin peptidase [K02464; EC 3.4.23.43, 2.1.1.-]
* secA (HF677_019425): preprotein translocase subunit SecA [K03070; EC 7.4.2.8]
* secB (HF677_000580): preprotein translocase subunit SecB [K03071]
* secD (HF677_017895): preprotein translocase subunit SecD [K03072]
* secE (HF677_022410): preprotein translocase subunit SecE [K03073]
* secF (HF677_017890): preprotein translocase subunit SecF [K03074]
* secG (HF677_002530): preprotein translocase subunit SecG [K03075]
* secY (HF677_001915): preprotein translocase subunit SecY [K03076]
* ffh (HF677_006005): signal recognition particle protein [K03106; EC 3.6.5.4]
* ftsY (HF677_001205): fused signal recognition particle receptor [K03110]
* tatB (HF677_024600): sec-independent protein translocase protein TatB [K03117]
* tatC (HF677_024605): sec-independent protein translocase protein TatC [K03118]
* yajC (HF677_017900): preprotein translocase subunit YajC [K03210]
* yidC (HF677_023310): YidC/Oxa1 family membrane protein insertase [K03217]
* tatE (HF677_016720): sec-independent protein translocase protein TatE [K03425]
* vgrG (HF677_003540): type VI secretion system secreted protein VgrG [K11904]
* vgrG (HF677_021430): type VI secretion system secreted protein VgrG [K11904]
* vgrG (HF677_023425): type VI secretion system secreted protein VgrG [K11904]
* tssJ (HF677_003630): type VI secretion system protein VasD [K11906]
* tssJ (HF677_021360): type VI secretion system protein VasD [K11906]
* tssJ (HF677_023470): type VI secretion system protein VasD [K11906]
* tssH (HF677_003535): type VI secretion system protein VasG [K11907]
* tssH (HF677_021435): type VI secretion system protein VasG [K11907]
* tssH (HF677_023410): type VI secretion system protein VasG [K11907]
* tolC (HF677_003270): outer membrane channel protein TolC [K12340]
* secM (HF677_019430): secretion monitor [K13301]

The pathway described above: Bacterial secretion system - Citrobacter sp. TSA-1
KEGG pathway cib03070
Class: Environmental Information Processing > Membrane transport
